MapMan bin: Carbohydrate metabolism > starch metabolism > biosynthesis > ADP-glucose pyrophosphorylase
Species: Allium sativum
Database: MapMan bin assignment (PLAZA 5.0)
Identifier: 3.2.2.3
Parent bin: Carbohydrate metabolism > starch metabolism > biosynthesis

Genes assigned to this bin (4):
Asa7G03896, Asa2G00379, Asa0G03862, Asa3G04650
